Organism: Marchantia polymorpha
Source: MapMan bin assignment (MapMan store resource 538)

Genes assigned to this bin (1):
- mapoly0002s0048

MapMan bin: DNA damage response > nucleotide excision repair (NER) > transcription-coupled nucleotide excision repair (TC-NER) > DNA repair factor (UVSSA)
Identifier: 14.6.2.4
Parent bin: DNA damage response > nucleotide excision repair (NER) > transcription-coupled nucleotide excision repair (TC-NER)
